A KEGG organism pathway
Organism: Mycobacterium marinum M (Prokaryotes > Bacteria > Actinomycetota > Mycobacterium)
Derived from the reference map by orthology, which does not show that the pathway is active here.

[Reactions]
* Dolichyl phosphate D-mannose + [Protein]-L-serine => (Man)1 (Ser/Thr)1. Dolichyl phosphate D-mannose + [Protein]-L-serine <=> Dolichyl phosphate + G13027 (R07620, EC 2.4.1.109). Catalysed by dolichyl-phosphate-mannose-protein mannosyltransferase: MMAR_4491.

The pathway described above: Mannose type O-glycan biosynthesis - Mycobacterium marinum M
KEGG pathway mmi00515
Class: Metabolism > Glycan biosynthesis and metabolism
